Dimethylallyl diphosphate biosynthesis in Ginsengibacter hankyongi

Class: Isoprenoid biosynthesis. Proteins placed by automatic annotation (unreviewed entries).

Other members. Genes: FW778_07250 (A0A5J5IL04)
